# External stimuli response > light > UV-B light

Organism: Vaccinium macrocarpon
Source: MapMan bin assignment (PLAZA 5.0)

External stimuli response > light > UV-B light > photoreceptor (UVR8) (1):
- vmacro12752

External stimuli response > light > UV-B light > transcriptional regulator (HY5) (1):
vmacro11154

External stimuli response > light > UV-B light > regulatory protein (RUP) (1):
vmacro06687

Identifier: 26.1.3
Parent bin: External stimuli response > light
Child terms with annotated genes: External stimuli response > light > UV-B light > photoreceptor (UVR8) (1); External stimuli response > light > UV-B light > transcriptional regulator (HY5) (1); External stimuli response > light > UV-B light > regulatory protein (RUP) (1)
